One subsystem of AGORA2 Lachnobacterium bovis S1b, a genome-scale metabolic model of Lachnobacterium bovis S1b, version 2.01: 21 reactions and 10 genes.
Reactions are grouped by the subsystem they have in other AGORA2 strains.

- ATP + Cobinamide + H+ <=> Adenosyl cobinamide + triphosphate(5-) in the cytoplasm. Cobinamide adenyltransferase (EC 2.5.1.17), encoded by Lachnobacterium_bovis_S1b__.RAST.CDS.1577. MetaNetX MNXR81868.
- Adenosyl cobinamide + ATP => Adenosyl cobinamide phosphate + ADP + H+ in the cytoplasm. Adenosyl cobinamide kinase (EC 2.7.1.156), no gene assigned. MetaNetX MNXR81559.
- Adenosyl cobinamide phosphate + GTP + H+ => Adenosine-GDP-cobinamide + Diphosphate in the cytoplasm. Adenosyl cobinamide phosphate guanyltransferase (EC 2.7.1.156), no gene assigned. MetaNetX MNXR356.
- Adenosine-GDP-cobinamide + N1-(alpha-D-ribosyl)-5,6-dimethylbenzimidazole => Adenosylcobalamin + GMP + H+ in the cytoplasm. Adenosylcobalamin 5-phosphate synthase (EC 3.1.3.73), no gene assigned. MetaNetX MNXR81563.
- S-Adenosyl-L-methionine + cobalt-precorrin 3 => S-Adenosyl-L-homocysteine + cobalt-precorrin 4 in the cytoplasm. precorrin-3B C17-methyltransferase (EC 2.1.1.131), encoded by Lachnobacterium_bovis_S1b__.RAST.CDS.1196. MetaNetX MNXR68567.
- S-Adenosyl-L-methionine + cobalt-precorrin 4 => S-Adenosyl-L-homocysteine + cobalt-precorrin 5 + H+ in the cytoplasm. precorrin-4 C11-methyltransferase (EC 2.1.1.133), encoded by Lachnobacterium_bovis_S1b__.RAST.CDS.1198. MetaNetX MNXR68568.
- cobalt-precorrin 6 + H+ + NADPH => cobalt-dihydro-precorrin 6 + NADP+ in the cytoplasm. precorrin-6A reductase (EC 1.3.1.54), encoded by Lachnobacterium_bovis_S1b__.RAST.CDS.1195. MetaNetX MNXR82030.
- cobalt-precorrin 8 <=> Cobyrinate in the cytoplasm. precorrin-8X methylmutase (EC 5.4.1.2), encoded by Lachnobacterium_bovis_S1b__.RAST.CDS.1200. MetaNetX MNXR82041.
- 2 S-Adenosyl-L-methionine + Coproporphyrinogen III => 2 CO2 + 2 5-Deoxyadenosine + 2 L-methionine + Protoporphyrinogen IX in the cytoplasm. Oxygen Independent coproporphyrinogen-III oxidase (EC 1.3.99.22), no gene assigned. MetaNetX MNXR1273.
- ATP + Cob(I)yrinate a,c diamide + H+ => Adenosyl cobyrinate diamide + triphosphate(5-) in the cytoplasm. cob(I)yrinic acid a,c-diamide adenosyltransferase (EC 2.5.1.17), encoded by Lachnobacterium_bovis_S1b__.RAST.CDS.1577. MetaNetX MNXR82082.
- Adenosyl cobyrinate diamide + 4 ATP + 4 L-glutamine + 4 H2O => adenosyl-cobyric acid + 4 ADP + 4 L-glutamate + 4 H+ + 4 phosphate in the cytoplasm. adenosylcobyric acid synthase (glutamine-hydrolysing) (EC 6.3.5.10), encoded by Lachnobacterium_bovis_S1b__.RAST.CDS.1207. MetaNetX MNXR81554.
- adenosyl-cobyric acid + 1-Aminopropan-2-ol + ATP => Adenosyl cobinamide + ADP + H+ + phosphate in the cytoplasm. adenosylcobinamide-phosphate synthase (EC 6.3.1.10), encoded by Lachnobacterium_bovis_S1b__.RAST.CDS.1202. MetaNetX MNXR81553.
- adenosyl-cobyric acid + D-1-Aminopropan-2-ol O-phosphate + ATP => Adenosyl cobinamide phosphate + ADP + H+ + phosphate in the cytoplasm. adenosylcobinamide-phosphate synthase (EC 6.3.1.10), encoded by Lachnobacterium_bovis_S1b__.RAST.CDS.1202. MetaNetX MNXR469.
- S-Adenosyl-L-methionine + Precorrin 3B => S-Adenosyl-L-homocysteine + 3 H+ + Precorrin 4 in the cytoplasm. precorrin-3B C17-methyltransferase (EC 2.1.1.131), encoded by Lachnobacterium_bovis_S1b__.RAST.CDS.1196. MetaNetX MNXR4114.
- S-Adenosyl-L-methionine + Precorrin 4 => S-Adenosyl-L-homocysteine + H+ + Precorrin 5 in the cytoplasm. precorrin-4 C11-methyltransferase (EC 2.1.1.133), encoded by Lachnobacterium_bovis_S1b__.RAST.CDS.1198. MetaNetX MNXR4113.
- H+ + NADPH + Precorrin 6A => NADP+ + Precorrin 6B in the cytoplasm. precorrin-6A reductase (EC 1.3.1.54), encoded by Lachnobacterium_bovis_S1b__.RAST.CDS.1195. MetaNetX MNXR83575.
- H+ + Precorrin 8 => Hydrogenobyrinate in the cytoplasm. precorrin-8X methylmutase (EC 5.4.1.2), encoded by Lachnobacterium_bovis_S1b__.RAST.CDS.1200. MetaNetX MNXR83577.
- N1-(5-Phospho-alpha-D-ribosyl)-5,6-dimethylbenzimidazole + H2O => phosphate + N1-(alpha-D-ribosyl)-5,6-dimethylbenzimidazole in the cytoplasm. alpha-ribazole 5-phosphate phosphatase (EC 3.1.3.-), encoded by Lachnobacterium_bovis_S1b__.RAST.CDS.1203. MetaNetX MNXR4671.
- Co2+ + sirohydrochlorin => cobalt-precorrin 2 + H+ in the cytoplasm. sirohydrochlorin cobaltochelatase, irreversible (EC 4.99.1.3), encoded by Lachnobacterium_bovis_S1b__.RAST.CDS.425. MetaNetX MNXR85382.
- Fe2+ + sirohydrochlorin => 3 H+ + Siroheme in the cytoplasm. sirohydrochlorin ferrochelatase (EC 2.1.1.107, 1.3.1.76, 4.99.1.4), encoded by Lachnobacterium_bovis_S1b__.RAST.CDS.425. MetaNetX MNXR69900.
- H+ + L-Threonine O-3-phosphate => D-1-Aminopropan-2-ol O-phosphate + CO2 in the cytoplasm. threonine-phosphate decarboxylase (EC 4.1.1.81), encoded by Lachnobacterium_bovis_S1b__.RAST.CDS.1201. MetaNetX MNXR5061.

Genes: Lachnobacterium_bovis_S1b__.RAST.CDS.1202, Lachnobacterium_bovis_S1b__.RAST.CDS.1207, Lachnobacterium_bovis_S1b__.RAST.CDS.1577, Lachnobacterium_bovis_S1b__.RAST.CDS.1196, Lachnobacterium_bovis_S1b__.RAST.CDS.1198, Lachnobacterium_bovis_S1b__.RAST.CDS.1195, Lachnobacterium_bovis_S1b__.RAST.CDS.1200, Lachnobacterium_bovis_S1b__.RAST.CDS.1203, Lachnobacterium_bovis_S1b__.RAST.CDS.425, Lachnobacterium_bovis_S1b__.RAST.CDS.1201

Subsystem: Vitamin B12 metabolism